RNA polymerase - Saccharomonospora xinjiangensis
KEGG pathway sacc03020
Organism: Saccharomonospora xinjiangensis (Prokaryotes > Bacteria > Actinomycetota > Saccharomonospora)
The steps and any description are KEGG's general ones. This genome's genes are matched to them by orthology.
Class: Genetic Information Processing > Transcription

Genes
- rpoB (EYD13_02190): DNA-directed RNA polymerase subunit beta [K03043; EC 2.7.7.6]
- rpoC (EYD13_02195): DNA-directed RNA polymerase subunit beta' [K03046; EC 2.7.7.6]
- rpoA (EYD13_02415): DNA-directed RNA polymerase subunit alpha [K03040; EC 2.7.7.6]
- rpoZ (EYD13_08865): DNA-directed RNA polymerase subunit omega [K03060; EC 2.7.7.6]
